Pathway: Sulfur relay system - Pediococcus acidilactici
KEGG pathway paci04122
Organism: Pediococcus acidilactici (Prokaryotes > Bacteria > Bacilli > Pediococcus)
Derived from the reference map by orthology, which does not show that the pathway is active here.
Class: Genetic Information Processing > Folding, sorting and degradation

[Interactions and regulation (reference wiring, genes placed by orthology)]
A4V11_03405 [iscS]/A4V11_02805 [iscS] activates A4V11_03400 [thiI].
A4V11_03400 [thiI] binds A4V11_02040 [thiF].
A4V11_02035 [thiS] activates A4V11_02040 [thiF].

[Genes]
A4V11_03405: aminotransferase V [K04487; EC 2.8.1.7]
A4V11_02805: cysteine desulfurase NifS [K04487; EC 2.8.1.7]
A4V11_02795: tRNA 2-thiouridine(34) synthase MnmA [K00566; EC 2.8.1.13]
A4V11_03400: tRNA 4-thiouridine(8) synthase ThiI [K03151; EC 2.8.1.4]
A4V11_02035: hypothetical protein [K03154]
A4V11_02040: thiamine biosynthesis protein ThiF [K03148; EC 2.7.7.73]
